One subsystem of EMBL GEMs Roseovarius lutimaris DSM 28463, a genome-scale metabolic model of Roseovarius lutimaris DSM 28463: 3 reactions and 3 genes.
The model file names no subsystems; reactions are grouped by the subsystem or pathway that their identifiers have in BiGG, VMH, KEGG or MetaCyc, so a group may be only a fragment of its pathway.

1. Dihydropyrimidinase (5,6-dihydrouracil), EC 3.5.2.2
   5,6-dihydrouracil + H2O → H+ + N-Carbamoyl-beta-alanine  (cytosol)
   Genes: WP_092835481.1

2. B-ureidopropionase, EC 3.5.1.6
   2 H+ + H2O + N-Carbamoyl-beta-alanine → Beta-Alanine + CO2 + Ammonium  (cytosol)
   Genes: WP_092838489.1

3. Dihydrouracil dehydrogenase (NADP), EC 1.3.1.2
   5,6-dihydrouracil + NADP+ ⇌ H+ + NADPH + Uracil  (cytosol)
   Genes: WP_092838502.1

Genes: WP_092835481.1, WP_092838502.1, WP_092838489.1

Subsystem: Pyrimidine catabolism